Tyrosine metabolism in Paenibacillus ottowii
Subsystem of 2315729.3 (emmamglass/ProbioticsAndWomensHealth), a genome-scale metabolic model of Paenibacillus ottowii. It holds 6 reactions and 9 genes.
The model file names no subsystems; reactions are grouped by the subsystem or pathway that their identifiers have in BiGG, VMH, KEGG or MetaCyc, so a group may be only a fragment of its pathway.
Gene identifiers with a prefix, such as ppq:PPSQR21_002870, appear to be sequence matches in KEGG and can belong to other species.

1. 3,4-Dihydroxyphenylglycolaldehyde Reductase, EC 1.1.1.1
   3,4-Dihydroxymandelaldehyde + NADH + H+ ⇌ 3,4-Dihydroxyphenylethyleneglycol + NAD  (cytosol)
   Genes: ppq:PPSQR21_002870 or ppoy:RE92_02740 or ppm:PPSC2_15245 or pgm:PGRAT_16040 or gmc:GY4MC1_3092

2. 3-Fumarylpyruvate Fumarylhydrolase, EC 3.7.1.-, 3.7.1.20, 3.7.1.5
   3-Fumarylpyruvate + H2O → Pyruvate + H+ + Fumarate  (cytosol)
   Genes: ppoy:RE92_03410

3. 5,6-Dihydroxyindole:oxygen oxidoreductase, EC 1.14.18.1
   2 DHI + O2 → 2 Indole-5,6-quinone + 2 H2O  (cytosol)
   Genes: mdx:BTO20_18015

4. L-Tyrosine:oxygen oxidoreductase, EC 1.14.18.1
   O2 + 2 H+ + L-Tyrosine → H2O + L-Dopa  (cytosol)
   Genes: mdx:BTO20_18015

5. 3,4-Dihydroxy-L-Phenylalanine:Oxygen 4,5-Oxidoreductase (Recyclizing), EC 1.13.11.-, 1.13.11.29
   L-Dopa + O2 → 4-(L-Alanin-3-yl)-2-hydroxy-cis,cis-muconate 6-semialdehyde + H+  (cytosol)
   Genes: ppm:PPSC2_04410 or ppq:PPSQR21_030330

6. L-Tyrosine,L-dopa:oxygen oxidoreductase, EC 1.10.3.1, 1.14.18.1
   O2 + L-Tyrosine → Dopaquinone + H2O  (cytosol)
   Genes: mdx:BTO20_18015

Genes: ppq:PPSQR21_002870, ppoy:RE92_02740, ppm:PPSC2_15245, pgm:PGRAT_16040, gmc:GY4MC1_3092, ppm:PPSC2_04410, ppq:PPSQR21_030330, ppoy:RE92_03410, mdx:BTO20_18015